AGORA2 Bacteroides uniformis ERR2230138: Lysine metabolism
Organism: Bacteroides uniformis ERR2230138
5 reactions and 4 genes.

1. L,L-diaminopimelate aminotransferase, EC 2.6.1.83
   LL-2,6-Diaminoheptanedioate + 2-Oxoglutarate <-> L-glutamate + H2O + H+ + 2,3,4,5-Tetrahydrodipicolinate  (cytosol)
   Genes: ERR2230138.contigs.RAST.CDS.826

2. diaminopimelate epimerase, EC 5.1.1.7
   LL-2,6-Diaminoheptanedioate <-> meso-2,6-Diaminoheptanedioate  (cytosol)
   Genes: ERR2230138.contigs.RAST.CDS.827

3. diaminopimelate decarboxylase, EC 4.1.1.20
   meso-2,6-Diaminoheptanedioate + H+ -> CO2 + L-lysine  (cytosol)
   Genes: ERR2230138.contigs.RAST.CDS.995

4. Lysine 2,3-aminomutase (EC 5.4.3.2)
   L-lysine <-> (3S)-3,6-Diaminohexanoate  (cytosol)
   Genes: ERR2230138.contigs.RAST.CDS.1776

5. L-2-Amino-6-oxopimelate conversion to 2,3,4,5-Tetrahydrodipicolinate (spontaneous)
   L-2-Amino-6-oxopimelate -> H2O + H+ + 2,3,4,5-Tetrahydrodipicolinate  (cytosol)